16S rRNA modification in Sphingopyxis alaskensis RB2256

Genome GCF_000013985.1 (Alphaproteobacteria); 11 of 16 orthologous groups present.

- RsmA, 16S rRNA A1518 and A1519 N6-dimethyltransferase RsmA/KsgA/DIM1 (COG0030; EC 2.1.1.182): SALA_RS07490 (WP_237700936.1, 279 aa)
  adenosine(1518)/adenosine(1519) in 16S rRNA + 4 S-adenosyl-L-methionine = N(6)-dimethyladenosine(1518)/N(6)-dimethyladenosine(1519) in 16S rRNA + 4 S-adenosyl-L-homocysteine + 4 H(+)
- RsmB, 16S rRNA C967 or C1407 C5-methylase, RsmB/RsmF family (COG0144; EC 2.1.1.176): SALA_RS05180 (WP_011541333.1, 396 aa), SALA_RS05285 (WP_041383110.1, 432 aa)
  cytidine(967) in 16S rRNA + S-adenosyl-L-methionine = 5-methylcytidine(967) in 16S rRNA + S-adenosyl-L-homocysteine + H(+)
- RsmD, 16S rRNA G966 N2-methylase RsmD (COG0742; EC 2.1.1.171): SALA_RS05340 (WP_011541360.1, 180 aa)
  guanosine(966) in 16S rRNA + S-adenosyl-L-methionine = N(2)-methylguanosine(966) in 16S rRNA + S-adenosyl-L-homocysteine + H(+)
- RsmE, 16S rRNA U1498 N3-methylase RsmE (COG1385; EC 2.1.1.193): SALA_RS11585 (WP_011542560.1, 249 aa)
  uridine(1498) in 16S rRNA + S-adenosyl-L-methionine = N(3)-methyluridine(1498) in 16S rRNA + S-adenosyl-L-homocysteine + H(+)
- RsmG, 16S rRNA G527 N7-methylase RsmG (COG0357; EC 2.1.1.170): SALA_RS14530 (WP_011543124.1, 233 aa)
  guanosine(527) in 16S rRNA + S-adenosyl-L-methionine = N(7)-methylguanosine(527) in 16S rRNA + S-adenosyl-L-homocysteine
- RmsH, 16S rRNA C1402 N4-methylase RsmH (COG0275; EC 2.1.1.199): SALA_RS09595 (WP_011542179.1, 325 aa)
  cytidine(1402) in 16S rRNA + S-adenosyl-L-methionine = N(4)-methylcytidine(1402) in 16S rRNA + S-adenosyl-L-homocysteine + H(+)
- RsmI, 16S rRNA C1402 (ribose-2'-O) methylase RsmI (COG0313; EC 2.1.1.198): SALA_RS01310 (WP_011540578.1, 286 aa)
  cytidine(1402) in 16S rRNA + S-adenosyl-L-methionine = 2'-O-methylcytidine(1402) in 16S rRNA + S-adenosyl-L-homocysteine + H(+)
- RimM, 16S rRNA maturation factor RimM (COG0806): SALA_RS13875 (WP_011542996.1, 163 aa)
- RsuA, 16S rRNA U516 or 23S rRNA U2605 pseudouridylate synthase RsuA (COG1187; EC 5.4.99.19): SALA_RS05345 (WP_011541361.1, 285 aa), SALA_RS11735 (WP_011542587.1, 185 aa)
  uridine(516) in 16S rRNA = pseudouridine(516) in 16S rRNA
- YbeY, 16S rRNA maturation RNase YbeY (COG0319): SALA_RS10990 (WP_011542444.1, 168 aa)
- RlmE, 16S rRNA U1369 methylase RlmE/FtsJ (COG0293): SALA_RS14015 (WP_011543024.1, 230 aa)
Not found in this genome: RsmC (COG2813), IMP4 (COG2136), Nop10 (COG2260), Tsr3 (COG2042), GAR1 (COG3277)
